# Cellular respiration > oxidative phosphorylation > NADH dehydrogenase complex > non-core modules > beta subcomplex > component NDUFB4

Organism: Secale cereale
Source: MapMan bin assignment (PLAZA 5.0)

Genes assigned to this bin (2):
- GWHGASIY015960
- GWHGASIY016493

Identifier: 2.4.1.4.2.4
Parent bin: Cellular respiration > oxidative phosphorylation > NADH dehydrogenase complex > non-core modules > beta subcomplex
